Carbohydrate-active enzymes of one genome, by CAZy family (locus or protein name [GenBank protein]).
Glycoside Hydrolases (GH) in 78 proteins; GlycosylTransferases (GT) in 45 proteins; Polysaccharide Lyases (PL) in 1 proteins; Carbohydrate Esterases (CE) in 6 proteins; Auxiliary Activitys (AA) in 1 proteins; Carbohydrate-Binding Modules (CBM) in 15 proteins

GH1 (6): LI62_00515 [AJB60614.1]; LI62_07690 [AJB61948.1]; LI62_17560 [AJB63770.1]; LI62_19140 [AJB64058.1]; LI62_19660 [AJB64156.1]; LI62_19955 [AJB64214.1]
GH2 (2): LI62_05555 (LacZ) [AJB61549.1]; LI62_17400 (EbgA) [AJB63739.1]
GH3 (3): LI62_09125 [AJB62219.1]; LI62_10030 [AJB62385.1]; LI62_16335 [AJB63540.1]
GH4 (4): LI62_00380 [AJB60589.1]; LI62_05310 [AJB61502.1]; LI62_09845 [AJB62350.1]; LI62_18005 [AJB63853.1]
GH5 (1): LI62_03285 [AJB61120.1]
GH8 (1): LI62_23725 [AJB64907.1]
GH13 (6): LI62_02950 [AJB61065.1]; LI62_13080 [AJB62936.1]; LI62_13880 [AJB63082.1]; LI62_15395 [AJB63364.1]; LI62_19805 [AJB64185.1]; LI62_23885 (MalS) [AJB64932.1]
GH18 (1): LI62_09685 [AJB62321.1]
GH18+CBM5+CBM5 (1): LI62_08065 [AJB62021.1]
GH19 (3): LI62_09485 [AJB62283.1]; LI62_17645 [AJB63786.1]; LI62_25185 [AKT09117.1]
GH19+CBM73 (1): LI62_08075 [AJB62023.1]
GH20 (1): LI62_02970 [AJB61067.1]
GH23 (6): LI62_00020 [AJB60521.1]; LI62_03755 [AJB61208.1]; LI62_08070 [AJB62022.1]; LI62_14630 [AJB63221.1]; LI62_18145 [AJB63879.1]; LI62_20280 (MltC) [AJB64277.1]
GH23+CBM50+CBM50 (1): LI62_04800 (MltD) [AJB61404.1]
GH24 (1): LI62_23660 (fragment) [AJB64895.1]
GH28 (1): LI62_11620 [AJB62682.1]
GH31 (4): LI62_00935 [AJB60693.1]; LI62_07715 [AJB61953.1]; LI62_09340 [AJB62261.1]; LI62_24610 [AJB65064.1]
GH32 (1): LI62_13165 [AJB62953.1]
GH36 (2): LI62_21760 [AJB64544.1]; LI62_24470 [AJB65037.1]
GH37 (2): LI62_14615 (TreA) [AJB63218.1]; LI62_23645 (TreF) [AJB64892.1]
GH38 (2): LI62_02930 [AJB61062.1]; LI62_07185 [AJB61852.1]
GH43 (1): LI62_04275 [AJB61310.1]
GH43+CBM91 (2): LI62_03040 [AJB61080.1]; LI62_03040 [AJB61080.2]
GH63 (1): LI62_17420 [AJB63743.1]
GH65 (1): LI62_13845 [AJB63076.1]
GH73 (3): LI62_08990 (FlgJ) [AJB62193.1]; LI62_18550 (FlgJ) [AJB63951.1]; LI62_23880 [AJB64931.1]
GH77 (1): LI62_23030 (MalQ) [AJB64776.1]
GH88 (1): LI62_21180 [AJB64432.1]
GH102 (1): LI62_19530 (MltA) [AJB64133.1]
GH103 (1): LI62_19060 [AJB64042.1]
GH104 (1): LI62_06085 [AJB61649.1]
GH105 (1): LI62_15060 [AJB65247.1]
GH127 (1): LI62_23955 [AJB64946.1]
GH154 (1): LI62_21190 [AJB64434.1]
GH186 (2): LI62_08835 (MdoG) [AJB62163.1]; LI62_11360 (MdoD) [AJB62631.1]
GHnc (4): LI62_20750 [AJB64357.1]; LI62_11750 [AJB62698.1]; LI62_011750 [AKT09208.1]; LI62_09075 [AJB62209.1]
GT1 (1): LI62_07670 [AJB61944.1]
GT2 (14): LI62_06240 [AJB61678.1]; LI62_01080 [AJB60722.1]; LI62_01090 [AJB60724.1]; LI62_01120 [AJB60729.1]; LI62_08840 [AJB62164.1]; LI62_15950 [AJB63468.1]; LI62_15970 [AJB63472.1]; LI62_20875 [AJB64381.1]; LI62_23340 [AJB64834.1]; LI62_23415 [AJB64848.1]; LI62_23735 (BcsA) [AJB64909.1]; LI62_01165 [AJB60738.1]; LI62_15860 [AJB63450.1]; LI62_25210 [AKT09118.1]
GT4 (5): LI62_01100 [AJB60726.1]; LI62_01160 [AJB60737.1]; LI62_15895 [AJB63457.1]; LI62_15925 [AJB63463.1]; LI62_01095 [AJB60725.1]
GT5 (1): LI62_23075 (GlgA) [AJB64785.1]
GT9 (3): LI62_01105 [AJB65132.1]; LI62_01130 [AJB60731.1]; LI62_01135 [AJB60732.1]
GT19 (1): LI62_04650 (LpxB) [AJB61381.1]
GT20 (1): LI62_15180 [AJB63326.1]
GT25 (1): LI62_10845 [AJB62539.1]
GT26 (1): LI62_01285 [AJB60761.1]
GT28 (1): LI62_04175 (MurG) [AJB61292.1]
GT30 (1): LI62_01085 [AJB60723.1]
GT35 (2): LI62_23035 [AJB64777.1]; LI62_23070 [AJB64784.1]
GT51 (4): LI62_04475 (MrcB) [AJB61349.1]; LI62_17990 [AJB63850.1]; LI62_22080 (MtgA) [AJB64601.1]; LI62_22930 (MrcA) [AJB64758.1]
GT56 (1): LI62_01275 [AJB60759.1]
GT83 (1): LI62_23400 (ArnT) [AJB64845.1]
GT119 (2): LI62_04170 [AJB61291.1]; LI62_06845 [AJB61796.1]
GT120 (1): LI62_01280 [AJB60760.1]
GT121 (1): LI62_01115 [AJB60728.1]
GT122 (1): LI62_15865 [AJB63451.1]
GTnc (2): LI62_15960 [AJB63470.1]; LI62_09505 [AJB62286.1]
PL22 (1): LI62_19735 [AJB64171.1]
CE4+GH153 (1): LI62_20870 (PgaB) [AJB64380.1]
CE8 (1): LI62_07360 [AJB61882.1]
CE9 (2): LI62_06995 (NagA) [AJB61818.1]; LI62_21735 [AJB64539.1]
CE11 (2): LI62_20575 (LpxC) [AJB64327.1]; LI62_04205 (LpxC) [AJB61298.1]
AA10+CBM73 (1): LI62_02975 [AJB61068.1]
CBM34+GH13 (1): LI62_05180 [AJB61478.1]
CBM48+GH13 (3): LI62_13075 [AJB62935.1]; LI62_13085 [AJB62937.1]; LI62_23085 [AJB64787.1]
CBM50 (4): LI62_14970 [AJB63286.1]; LI62_19275 (NlpD) [AJB64084.1]; LI62_19885 [AJB64200.1]; LI62_21175 [AJB64431.1]
CBMnc+GH13 (1): LI62_23090 [AJB64788.1]

This is Enterobacter hormaechei subsp. steigerwaltii 34977.